Organism: Candidatus Methylomirabilis limnetica. Proteins placed by automatic annotation (unreviewed entries).

Member: D-alanine--D-alanine ligase (EC 6.3.2.4). Genes: ddl (CLG94_05165, A0A2T4TZ81)
  2 D-alanine + ATP = D-alanyl-D-alanine + ADP + phosphate + H(+) [RHEA:11224]
Member: UDP-N-acetylmuramate dehydrogenase (EC 1.3.1.98). Genes: murB (CLG94_05195, A0A2T4TZ86)
  UDP-N-acetyl-alpha-D-muramate + NADP(+) = UDP-N-acetyl-3-O-(1-carboxyvinyl)-alpha-D-glucosamine + NADPH + H(+) [RHEA:12248]
Member: UDP-N-acetylmuramoyl-L-alanine--D-glutamate ligase (EC 6.3.2.9). Genes: murD (CLG94_05175, A0A2T4TZ99)
  UDP-N-acetyl-alpha-D-muramoyl-L-alanine + D-glutamate + ATP = UDP-N-acetyl-alpha-D-muramoyl-L-alanyl-D-glutamate + ADP + phosphate + H(+) [RHEA:16429]
Member: UDP-N-acetylglucosamine 1-carboxyvinyltransferase (EC 2.5.1.7). Genes: murA (CLG94_06455, A0A2T4TY99)
  phosphoenolpyruvate + UDP-N-acetyl-alpha-D-glucosamine = UDP-N-acetyl-3-O-(1-carboxyvinyl)-alpha-D-glucosamine + phosphate [RHEA:18681]
Member: UDP-N-acetylmuramate--L-alanine ligase (EC 6.3.2.8). Genes: murC (CLG94_05190, A0A2T4TZ82)
  UDP-N-acetyl-alpha-D-muramate + L-alanine + ATP = UDP-N-acetyl-alpha-D-muramoyl-L-alanine + ADP + phosphate + H(+) [RHEA:23372]
Member: UDP-N-acetylmuramoyl-L-alanyl-D-glutamate--2,6-diaminopimelate ligase (EC 6.3.2.13). Genes: murE (CLG94_05150, A0A2T4TZC0)
  UDP-N-acetyl-alpha-D-muramoyl-L-alanyl-D-glutamate + meso-2,6-diaminopimelate + ATP = UDP-N-acetyl-alpha-D-muramoyl-L-alanyl-gamma-D-glutamyl-meso-2,6-diaminopimelate + ADP + phosphate + H(+) [RHEA:23676]
Member: peptidoglycan glycosyltransferase (EC 2.4.99.28). Genes: rodA (CLG94_11045, A0A2T4TVU7)
  [GlcNAc-(1->4)-Mur2Ac(oyl-L-Ala-gamma-D-Glu-L-Lys-D-Ala-D-Ala)](n)-di-trans,octa-cis-undecaprenyl diphosphate + beta-D-GlcNAc-(1->4)-Mur2Ac(oyl-L-Ala-gamma-D-Glu-L-Lys-D-Ala-D-Ala)-di-trans,octa-cis-undecaprenyl diphosphate = [GlcNAc-(1->4)-Mur2Ac(oyl-L-Ala-gamma-D-Glu-L-Lys-D-Ala-D-Ala)](n+1)-di-trans,octa-cis-undecaprenyl diphosphate + di-trans,octa-cis-undecaprenyl diphosphate + H(+) [RHEA:23708]
Member: phospho-N-acetylmuramoyl-pentapeptide-transferase (EC 2.7.8.13). Genes: mraY (CLG94_05170, A0A2T4TZ97)
  UDP-N-acetyl-alpha-D-muramoyl-L-alanyl-gamma-D-glutamyl-meso-2,6-diaminopimeloyl-D-alanyl-D-alanine + di-trans,octa-cis-undecaprenyl phosphate = di-trans,octa-cis-undecaprenyl diphospho-N-acetyl-alpha-D-muramoyl-L-alanyl-D-glutamyl-meso-2,6-diaminopimeloyl-D-alanyl-D-alanine + UMP [RHEA:28386]
Member: undecaprenyldiphospho-muramoylpentapeptide beta-N-acetylglucosaminyltransferase (EC 2.4.1.227). Genes: murG (CLG94_05185, A0A2T4TZ94)
  di-trans,octa-cis-undecaprenyl diphospho-N-acetyl-alpha-D-muramoyl-L-alanyl-D-glutamyl-meso-2,6-diaminopimeloyl-D-alanyl-D-alanine + UDP-N-acetyl-alpha-D-glucosamine = di-trans,octa-cis-undecaprenyl diphospho-[N-acetyl-alpha-D-glucosaminyl-(1->4)]-N-acetyl-alpha-D-muramoyl-L-alanyl-D-glutamyl-meso-2,6-diaminopimeloyl-D-alanyl-D-alanine + UDP + H(+) [RHEA:31227]
Other members. Genes: CLG94_05640 (A0A2T4TYF3), mviN (CLG94_04040, A0A2T4TZI0)

Pathway: peptidoglycan biosynthesis (cell wall biogenesis) in Candidatus Methylomirabilis limnetica.
